# Multi-process regulation > SnRK1-kinase regulatory system > SnRK1-interacting factor (FLZ)

Organism: Digitaria exilis
Source: MapMan bin assignment (PLAZA 5.0)

Genes assigned to this bin (60):
Dexi7A01G0016930, Dexi1B01G0026510, Dexi7A01G0016960, Dexi8B01G0001360, Dexi7A01G0016920, Dexi4A01G0008840, Dexi1A01G0006000, Dexi7B01G0017530, Dexi4B01G0009170, Dexi6B01G0013480, Dexi2B01G0015060, Dexi9A01G0014230, Dexi1A01G0023540, Dexi4B01G0001480, Dexi5B01G0019150, Dexi2A01G0016110, Dexi7B01G0017500, Dexi1A01G0023570, Dexi4A01G0023390, Dexi1B01G0017690, Dexi9A01G0045050, Dexi9A01G0023150, Dexi9B01G0014350, Dexi4A01G0001320, DexiUA01G0022060,
Dexi3A01G0001460, Dexi1A01G0019060, Dexi1B01G0022600, Dexi9A01G0045100, Dexi1B01G0022610, Dexi1B01G0005680, Dexi5B01G0025540, Dexi7A01G0016890, Dexi5A01G0004290, Dexi7A01G0016910, Dexi1B01G0022590, DexiUA01G0022110, Dexi2A01G0018290, Dexi1A01G0023550, Dexi5A01G0025290, Dexi7B01G0017490, Dexi1A01G0023560, Dexi6A01G0012920, Dexi7B01G0017590, Dexi3B01G0013580, Dexi6A01G0015190, Dexi9B01G0022590, Dexi1B01G0022580, Dexi8B01G0015280, Dexi2B01G0017220,
Dexi1A01G0028950, Dexi9B01G0044360, Dexi7A01G0016900, Dexi6B01G0011110, Dexi4B01G0022820, Dexi7B01G0017520, Dexi5A01G0018880, Dexi5B01G0004360, Dexi7B01G0017580, Dexi7B01G0017550

Identifier: 27.3.3
Parent bin: Multi-process regulation > SnRK1-kinase regulatory system
